RNA processing > pre-mRNA splicing > spliceosome-associated non-snRNP MOS4-associated complex (MAC) > associated components > component SYF1/MAC9
Capsicum annuum, MapMan bin assignment (PLAZA 5.0)

Identifier: 16.2.5.2.5
Parent bin: RNA processing > pre-mRNA splicing > spliceosome-associated non-snRNP MOS4-associated complex (MAC) > associated components

Genes assigned to this bin (1):
- CAN.G1131.23
